A KEGG organism pathway
Organism: Thiocapsa sp. M50B4 (Prokaryotes > Bacteria > other Gammaproteobacteria > Thiocapsa)
Derived from the reference map by orthology, which does not show that the pathway is active here.

Reaction sequence 1:
Step 1: 5-Phospho-alpha-D-ribose 1-diphosphate + L-Glutamine => 5-Phosphoribosylamine. 5-Phosphoribosylamine + Diphosphate + L-Glutamate <=> L-Glutamine + 5-Phospho-alpha-D-ribose 1-diphosphate + H2O (R01072, EC 2.4.2.14). Catalysed by amidophosphoribosyltransferase: purF (KFB96_00390).
Step 2: 5-Phosphoribosylamine => 5'-Phosphoribosylglycinamide. ATP + 5-Phosphoribosylamine + Glycine <=> ADP + Orthophosphate + 5'-Phosphoribosylglycinamide (R04144, EC 6.3.4.13). Catalysed by phosphoribosylamine---glycine ligase: purD (KFB96_18405).
Step 3: 5'-Phosphoribosylglycinamide => 5'-Phosphoribosyl-N-formylglycinamide. 10-Formyltetrahydrofolate + 5'-Phosphoribosylglycinamide <=> Tetrahydrofolate + 5'-Phosphoribosyl-N-formylglycinamide (R04325, EC 2.1.2.2). Catalysed by phosphoribosylglycinamide formyltransferase 1: purN (KFB96_03540). Alternatively: Formate + ATP + 5'-Phosphoribosylglycinamide <=> ADP + Orthophosphate + 5'-Phosphoribosyl-N-formylglycinamide (R06974, EC 6.3.1.21). Catalysed by phosphoribosylglycinamide formyltransferase 2: purT (KFB96_21340).
Step 4: 5'-Phosphoribosyl-N-formylglycinamide => 2-(Formamido)-N1-(5'-phosphoribosyl)acetamidine. ATP + 5'-Phosphoribosyl-N-formylglycinamide + L-Glutamine + H2O <=> ADP + Orthophosphate + 2-(Formamido)-N1-(5'-phosphoribosyl)acetamidine + L-Glutamate (R04463, EC 6.3.5.3). Catalysed by phosphoribosylformylglycinamidine synthase: purL (KFB96_07485).
Step 5: 2-(Formamido)-N1-(5'-phosphoribosyl)acetamidine => Aminoimidazole ribotide. ATP + 2-(Formamido)-N1-(5'-phosphoribosyl)acetamidine <=> ADP + Orthophosphate + Aminoimidazole ribotide (R04208, EC 6.3.3.1). Catalysed by phosphoribosylformylglycinamidine cyclo-ligase: purM (KFB96_03545).
Step 6: Aminoimidazole ribotide => 5-Carboxyamino-1-(5-phospho-D-ribosyl)imidazole. ATP + Aminoimidazole ribotide + HCO3- <=> ADP + Orthophosphate + 5-Carboxyamino-1-(5-phospho-D-ribosyl)imidazole (R07404, EC 6.3.4.18). Catalysed by 5-(carboxyamino)imidazole ribonucleotide synthase: purK (KFB96_19245).
Step 7: 5-Carboxyamino-1-(5-phospho-D-ribosyl)imidazole <=> 1-(5-Phospho-D-ribosyl)-5-amino-4-imidazolecarboxylate (R07405, EC 5.4.99.18). Catalysed by 5-(carboxyamino)imidazole ribonucleotide mutase: purE (KFB96_19250).
Step 8: 1-(5-Phospho-D-ribosyl)-5-amino-4-imidazolecarboxylate <=> 1-(5'-Phosphoribosyl)-5-amino-4-(N-succinocarboxamide)-imidazole. ATP + 1-(5-Phospho-D-ribosyl)-5-amino-4-imidazolecarboxylate + L-Aspartate <=> ADP + Orthophosphate + 1-(5'-Phosphoribosyl)-5-amino-4-(N-succinocarboxamide)-imidazole (R04591, EC 6.3.2.6). Catalysed by phosphoribosylaminoimidazole-succinocarboxamide synthase: KFB96_24055.
Step 9: 1-(5'-Phosphoribosyl)-5-amino-4-(N-succinocarboxamide)-imidazole <=> 1-(5'-Phosphoribosyl)-5-amino-4-imidazolecarboxamide. 1-(5'-Phosphoribosyl)-5-amino-4-(N-succinocarboxamide)-imidazole <=> Fumarate + 1-(5'-Phosphoribosyl)-5-amino-4-imidazolecarboxamide (R04559, EC 4.3.2.2). Catalysed by adenylosuccinate lyase: purB (KFB96_11500).
Step 10: 1-(5'-Phosphoribosyl)-5-amino-4-imidazolecarboxamide => 1-(5'-Phosphoribosyl)-5-formamido-4-imidazolecarboxamide. 10-Formyltetrahydrofolate + 1-(5'-Phosphoribosyl)-5-amino-4-imidazolecarboxamide <=> Tetrahydrofolate + 1-(5'-Phosphoribosyl)-5-formamido-4-imidazolecarboxamide (R04560, EC 2.1.2.3). Catalysed by phosphoribosylaminoimidazolecarboxamide formyltransferase / IMP cyclohydrolase: purH (KFB96_18415).
Step 11: 1-(5'-Phosphoribosyl)-5-formamido-4-imidazolecarboxamide <=> IMP. IMP + H2O <=> 1-(5'-Phosphoribosyl)-5-formamido-4-imidazolecarboxamide (R01127, EC 3.5.4.10). Catalysed by phosphoribosylaminoimidazolecarboxamide formyltransferase / IMP cyclohydrolase: purH.

Reaction sequence 2:
Step 1: IMP => Xanthosine 5'-phosphate. IMP + NAD+ + H2O <=> Xanthosine 5'-phosphate + NADH + H+ (R01130, EC 1.1.1.205). Catalysed by IMP dehydrogenase: guaB (KFB96_12905).
Step 2: Xanthosine 5'-phosphate => GMP. ATP + Xanthosine 5'-phosphate + Ammonia <=> AMP + Diphosphate + GMP (R01230, EC 6.3.5.2). Catalysed by GMP synthase (glutamine-hydrolysing): guaA (KFB96_12910). Alternatively: ATP + Xanthosine 5'-phosphate + L-Glutamine + H2O <=> AMP + Diphosphate + GMP + L-Glutamate (R01231, EC 6.3.5.2). Catalysed by GMP synthase (glutamine-hydrolysing): guaA.
Step 3: GMP <=> GDP. ATP + GMP <=> ADP + GDP (R00332, EC 2.7.4.8). Catalysed by guanylate kinase: gmk (KFB96_17700).
Step 4: GDP <=> GTP. ATP + GDP <=> ADP + GTP (R00330, EC 2.7.4.6). Catalysed by nucleoside-diphosphate kinase: ndk (KFB96_21120).

Reaction sequence 3:
Step 1: IMP => N6-(1,2-Dicarboxyethyl)-AMP. GTP + IMP + L-Aspartate <=> GDP + Orthophosphate + N6-(1,2-Dicarboxyethyl)-AMP (R01135, EC 6.3.4.4). Catalysed by adenylosuccinate synthase: KFB96_02270.
Step 2: N6-(1,2-Dicarboxyethyl)-AMP => AMP. N6-(1,2-Dicarboxyethyl)-AMP <=> Fumarate + AMP (R01083, EC 4.3.2.2). Catalysed by adenylosuccinate lyase: purB.
Step 3: AMP <=> ADP. ATP + AMP <=> 2 ADP (R00127, EC 2.7.4.3). Catalysed by adenylate kinase: adk (KFB96_23485).
Step 4: ADP <=> ATP. ATP + NDP <=> ADP + Nucleoside triphosphate (R00331, EC 2.7.4.6). Catalysed by nucleoside-diphosphate kinase: ndk.

Reaction sequence 4:
Step 1: ADP => dADP. dADP + Thioredoxin disulfide + H2O <=> Thioredoxin + ADP (R02017, EC 1.17.4.1). Catalysed by ribonucleoside-diphosphate reductase alpha chain: KFB96_24115; ribonucleoside-diphosphate reductase beta chain: KFB96_09120.
Step 2: dADP <=> dATP. ATP + dADP <=> ADP + dATP (R01137, EC 2.7.4.6). Catalysed by nucleoside-diphosphate kinase: ndk.
Step 3: New starting compound: GDP => dGDP. dGDP + Thioredoxin disulfide + H2O <=> GDP + Thioredoxin (R02019, EC 1.17.4.1). Catalysed by ribonucleoside-diphosphate reductase alpha chain: KFB96_24115; ribonucleoside-diphosphate reductase beta chain: KFB96_09120.
Step 4: dGDP <=> dGTP. ATP + dGDP <=> ADP + dGTP (R01857, EC 2.7.4.6). Catalysed by nucleoside-diphosphate kinase: ndk.
Step 5: New starting compound: CDP => dCDP. dCDP + Thioredoxin disulfide + H2O <=> Thioredoxin + CDP (R02024, EC 1.17.4.1). Catalysed by ribonucleoside-diphosphate reductase alpha chain: KFB96_24115; ribonucleoside-diphosphate reductase beta chain: KFB96_09120.
Step 6: dCDP => dCTP. ATP + dCDP <=> ADP + dCTP (R02326, EC 2.7.4.6). Catalysed by nucleoside-diphosphate kinase: ndk.
Step 7: New starting compound: UDP => dUDP. dUDP + Thioredoxin disulfide + H2O <=> Thioredoxin + UDP (R02018, EC 1.17.4.1). Catalysed by ribonucleoside-diphosphate reductase alpha chain: KFB96_24115; ribonucleoside-diphosphate reductase beta chain: KFB96_09120.
Step 8: dUDP => dUTP. ATP + dUDP <=> ADP + dUTP (R02331, EC 2.7.4.6). Catalysed by nucleoside-diphosphate kinase: ndk.

Reaction sequence 5 (genes listed for only part of it):
Step 1: AMP => IMP. Reaction R00181. No gene is listed for this step.
Step 2: IMP => Inosine. IMP + H2O <=> Inosine + Orthophosphate (R01126, EC 3.1.3.5, 3.1.3.-). Catalysed by 5'-nucleotidase: KFB96_08595; 5'/3'-nucleotidase: surE (KFB96_23405); 5'-nucleotidase / UDP-sugar diphosphatase: KFB96_21130; GMP/IMP 5'-nucleotidase: yrfG (KFB96_15380).
Step 3: From the substrate of step 1: AMP => Adenosine. AMP + H2O <=> Adenosine + Orthophosphate (R00183, EC 3.1.3.5). Catalysed by 5'-nucleotidase: KFB96_08595; 5'/3'-nucleotidase: surE; 5'-nucleotidase / UDP-sugar diphosphatase: KFB96_21130.
Step 4: Adenosine => Inosine. Adenosine + H2O <=> Inosine + Ammonia (R01560, EC 3.5.4.4). Catalysed by purine-nucleoside/S-methyl-5'-thioadenosine phosphorylase / adenosine deaminase: pgeF (KFB96_12665).
Step 5: Inosine <=> Hypoxanthine. Inosine + Orthophosphate <=> Hypoxanthine + alpha-D-Ribose 1-phosphate (R01863, EC 2.4.2.1). Catalysed by purine-nucleoside/S-methyl-5'-thioadenosine phosphorylase / adenosine deaminase: pgeF.
Step 6: Hypoxanthine => Xanthine. Reaction R01768 or R01769. No gene is listed for this step.
Step 7: Xanthine => Urate. Reaction R02103 or R02107. No gene is listed for this step.

Reaction sequence 6 (genes listed for only part of it):
Step 1: GMP => Guanosine. GMP + H2O <=> Guanosine + Orthophosphate (R01227, EC 3.1.3.5, 3.1.3.-). Catalysed by 5'-nucleotidase: KFB96_08595; 5'/3'-nucleotidase: surE; 5'-nucleotidase / UDP-sugar diphosphatase: KFB96_21130; GMP/IMP 5'-nucleotidase: yrfG.
Step 2: Guanosine <=> Guanine. Guanosine + Orthophosphate <=> Guanine + alpha-D-Ribose 1-phosphate (R02147, EC 2.4.2.1). Catalysed by purine-nucleoside/S-methyl-5'-thioadenosine phosphorylase / adenosine deaminase: pgeF.
Step 3: Guanine => Xanthine. Reaction R01676. No gene is listed for this step.
Step 4: Xanthine => Urate. Reaction R02103 or R02107. No gene is listed for this step.

Further reactions:
  D-Ribose 5-phosphate => 5-Phospho-alpha-D-ribose 1-diphosphate. ATP + D-Ribose 5-phosphate <=> AMP + 5-Phospho-alpha-D-ribose 1-diphosphate (R01049, EC 2.7.6.1). Catalysed by ribose-phosphate pyrophosphokinase: KFB96_09920.
  Hypoxanthine => IMP. IMP + Diphosphate <=> Hypoxanthine + 5-Phospho-alpha-D-ribose 1-diphosphate (R01132, EC 2.4.2.8). Catalysed by hypoxanthine phosphoribosyltransferase: KFB96_05545.
  dAMP <=> dADP. ATP + dAMP <=> ADP + dADP (R01547, EC 2.7.4.3). Catalysed by adenylate kinase: adk.
  dAMP <=> Deoxyadenosine. dAMP + H2O <=> Deoxyadenosine + Orthophosphate (R02088, EC 3.1.3.5). Catalysed by 5'-nucleotidase: KFB96_08595; 5'/3'-nucleotidase: surE; 5'-nucleotidase / UDP-sugar diphosphatase: KFB96_21130.
  Adenosine <=> Adenine. Adenosine + Orthophosphate <=> Adenine + alpha-D-Ribose 1-phosphate (R01561, EC 2.4.2.1). Catalysed by purine-nucleoside/S-methyl-5'-thioadenosine phosphorylase / adenosine deaminase: pgeF.
  Xanthine => Xanthosine 5'-phosphate. Xanthosine 5'-phosphate + Diphosphate <=> Xanthine + 5-Phospho-alpha-D-ribose 1-diphosphate (R02142, EC 2.4.2.8). Catalysed by hypoxanthine phosphoribosyltransferase: KFB96_05545.
  Xanthosine 5'-phosphate => Xanthosine. Xanthosine 5'-phosphate + H2O <=> Xanthosine + Orthophosphate (R02719, EC 3.1.3.5). Catalysed by 5'-nucleotidase: KFB96_08595; 5'/3'-nucleotidase: surE; 5'-nucleotidase / UDP-sugar diphosphatase: KFB96_21130.
  Urea => HCO3- + Ammonia. Urea + 2 H2O <=> HCO3- + 2 Ammonia (R13420, EC 3.5.1.5). Catalysed by urease subunit alpha: ureC (KFB96_15275); urease subunit beta: KFB96_15280; urease subunit gamma: ureA (KFB96_15285).
  P1,P4-Bis(5'-adenosyl)tetraphosphate => ADP. P1,P4-Bis(5'-adenosyl)tetraphosphate + H2O <=> 2 ADP (R00125, EC 3.6.1.41). Catalysed by bis(5'-nucleosyl)-tetraphosphatase (symmetrical): KFB96_19830.
  P1,P4-Bis(5'-adenosyl)tetraphosphate => ATP. P1,P4-Bis(5'-adenosyl)tetraphosphate + H2O <=> ATP + AMP (R00184, EC 3.6.1.17). Catalysed by bis(5'-nucleosidyl)-tetraphosphatase: KFB96_00810.
  ATP => AMP. ATP + H2O <=> AMP + Diphosphate (R00087, EC 3.6.1.9). Catalysed by nucleoside triphosphate diphosphatase: mazG (KFB96_07450).
  ATP => 3',5'-Cyclic AMP. ATP <=> 3',5'-Cyclic AMP + Diphosphate (R00089, EC 4.6.1.1). Catalysed by adenylate cyclase: KFB96_02535.
  3',5'-Cyclic AMP => AMP. 3',5'-Cyclic AMP + H2O <=> AMP (R00191, EC 3.1.4.53). Catalysed by 3',5'-cyclic-AMP phosphodiesterase: cpdA (KFB96_00905).
  ATP => dATP. ATP + Formate <=> dATP + CO2 + H2O (R11634, EC 1.1.98.6). Catalysed by ribonucleoside-triphosphate reductase (formate): KFB96_14250.
  Guanine => GMP. GMP + Diphosphate <=> Guanine + 5-Phospho-alpha-D-ribose 1-diphosphate (R01229, EC 2.4.2.8). Catalysed by hypoxanthine phosphoribosyltransferase: KFB96_05545.
  dGTP => dGMP. dGTP + H2O <=> dGMP + Diphosphate (R01855, EC 3.6.1.-). Catalysed by XTP/dITP diphosphohydrolase: rdgB (KFB96_17885).
  dGMP <=> Deoxyguanosine. dGMP + H2O <=> Deoxyguanosine + Orthophosphate (R01968, EC 3.1.3.5). Catalysed by 5'-nucleotidase: KFB96_08595; 5'/3'-nucleotidase: surE; 5'-nucleotidase / UDP-sugar diphosphatase: KFB96_21130.
  dGMP <=> dGDP. ATP + dGMP <=> ADP + dGDP (R02090, EC 2.7.4.8). Catalysed by guanylate kinase: gmk.
  N6-Succino-2-amino-2'-deoxyadenylate => dZMP. N6-Succino-2-amino-2'-deoxyadenylate <=> dZMP + Fumarate (R12851, EC 4.3.2.2). Catalysed by adenylosuccinate lyase: purB.
  dZMP => dZDP. dZMP + ATP <=> dZDP + ADP (R12852, EC 2.7.4.8). Catalysed by guanylate kinase: gmk.
  dZDP => dZTP. dZDP + ATP <=> dZTP + ADP (R12853, EC 2.7.4.6). Catalysed by nucleoside-diphosphate kinase: ndk.
  GTP => GMP. GTP + H2O <=> GMP + Diphosphate (R00426, EC 3.6.1.9). Catalysed by nucleoside triphosphate diphosphatase: mazG.
  GTP => Guanosine 3'-diphosphate 5'-triphosphate. ATP + GTP <=> AMP + Guanosine 3'-diphosphate 5'-triphosphate (R00429, EC 2.7.6.5). Catalysed by GTP pyrophosphokinase: KFB96_17075; GTP diphosphokinase / guanosine-3',5'-bis(diphosphate) 3'-diphosphatase: KFB96_17690.
  Guanosine 3'-diphosphate 5'-triphosphate <=> Guanosine 3',5'-bis(diphosphate). Guanosine 3'-diphosphate 5'-triphosphate + H2O <=> Guanosine 3',5'-bis(diphosphate) + Orthophosphate (R03409, EC 3.6.1.11, 3.6.1.40). Catalysed by exopolyphosphatase / guanosine-5'-triphosphate,3'-diphosphate pyrophosphatase: KFB96_14065.
  Guanosine 3',5'-bis(diphosphate) <=> GDP. Guanosine 3',5'-bis(diphosphate) + H2O <=> GDP + Diphosphate (R00336, EC 3.1.7.2). Catalysed by GTP diphosphokinase / guanosine-3',5'-bis(diphosphate) 3'-diphosphatase: KFB96_17690.
  GTP => 3',5'-Cyclic GMP. GTP <=> 3',5'-Cyclic GMP + Diphosphate (R00434, EC 4.6.1.1). Catalysed by adenylate cyclase: KFB96_02535.
  GTP => P1,P4-Bis(5'-guanosyl) tetraphosphate. P1,P4-Bis(5'-guanosyl) tetraphosphate + H2O <=> GTP + GMP (R01232, EC 3.6.1.17). Catalysed by bis(5'-nucleosidyl)-tetraphosphatase: KFB96_00810.
  GTP => dGTP. GTP + Formate <=> dGTP + CO2 + H2O (R11633, EC 1.1.98.6). Catalysed by ribonucleoside-triphosphate reductase (formate): KFB96_14250.
  IDP <=> ITP. ATP + IDP <=> ADP + ITP (R00722, EC 2.7.4.6). Catalysed by nucleoside-diphosphate kinase: ndk.
  ITP => IMP. ITP + H2O <=> IMP + Diphosphate (R00720, EC 3.6.1.66). Catalysed by XTP/dITP diphosphohydrolase: rdgB; nucleoside triphosphate diphosphatase: mazG.
  ADP-ribose => D-Ribose 5-phosphate. ADP-ribose + H2O <=> AMP + D-Ribose 5-phosphate (R01054, EC 3.6.1.13, 3.6.1.-). Catalysed by ADP-ribose diphosphatase: KFB96_11755; ADP compounds hydrolase: nudE (KFB96_15375).
  alpha-D-Ribose 1-phosphate <=> D-Ribose 5-phosphate (R01057, EC 5.4.2.2). Catalysed by phosphoglucomutase: KFB96_23475; phosphomannomutase / phosphoglucomutase: KFB96_17930.
  P1,P4-Bis(5'-xanthosyl) tetraphosphate => XTP. P1,P4-Bis(5'-xanthosyl) tetraphosphate + H2O <=> XTP + Xanthosine 5'-phosphate (R02805, EC 3.6.1.17). Catalysed by bis(5'-nucleosidyl)-tetraphosphatase: KFB96_00810.
  XTP => Xanthosine 5'-phosphate. XTP + H2O <=> Xanthosine 5'-phosphate + Diphosphate (R02720, EC 3.6.1.66). Catalysed by XTP/dITP diphosphohydrolase: rdgB.
  dIDP <=> dITP. ATP + dIDP <=> ADP + dITP (R03530, EC 2.7.4.6). Catalysed by nucleoside-diphosphate kinase: ndk.
  dITP => 2'-Deoxyinosine 5'-phosphate. dITP + H2O <=> 2'-Deoxyinosine 5'-phosphate + Diphosphate (R03531, EC 3.6.1.66). Catalysed by XTP/dITP diphosphohydrolase: rdgB.
  3'-AMP => Adenosine. 3'-AMP + H2O <=> Adenosine + Orthophosphate (R01562, EC 3.1.3.6). Catalysed by 5'/3'-nucleotidase: surE.
  Guanosine 3'-phosphate => Guanosine. Guanosine 3'-phosphate + H2O <=> Guanosine + Orthophosphate (R02148, EC 3.1.3.6). Catalysed by 5'/3'-nucleotidase: surE.
  Sulfate => Adenylyl sulfate. ATP + Sulfate <=> Diphosphate + Adenylyl sulfate (R00529, EC 2.7.7.4). Catalysed by sulfate adenylyltransferase: sat (KFB96_03670).
  Adenylyl sulfate => 3'-Phosphoadenylyl sulfate. ATP + Adenylyl sulfate <=> ADP + 3'-Phosphoadenylyl sulfate (R00509, EC 2.7.1.25). Catalysed by adenylylsulfate kinase: cysC (KFB96_03805).

Other genes on the map:
  KFB96_02400: CYTH domain-containing protein

Name of this pathway: Purine metabolism - Thiocapsa sp. M50B4
KEGG pathway thim00230
Class: Metabolism > Nucleotide metabolism

Modules complete in this genome:
  De novo purine biosynthesis, PRPP + glutamine => IMP (M00048)
  Adenine ribonucleotide biosynthesis, IMP => ADP,ATP (M00049)
  Guanine ribonucleotide biosynthesis, IMP => GDP,GTP (M00050)
  Deoxyribonucleotide biosynthesis, ADP/GDP/CDP/UDP => dATP/dGTP/dCTP/dUTP (M00053)
  PRPP biosynthesis, ribose-5P => PRPP (M00005)
